Organism: Acer truncatum
Source: MapMan bin assignment (PLAZA 5.0)

Genes assigned to this bin (1):
- Atru.chr7.2661

MapMan bin: External stimuli response > pathogen > defense mechanisms > systemic acquired resistance (SAR) > pipecolic acid metabolism > pipecolate oxidase (SOX)
Identifier: 26.9.3.1.5.4
Parent bin: External stimuli response > pathogen > defense mechanisms > systemic acquired resistance (SAR) > pipecolic acid metabolism
